# Ribosome biogenesis in eukaryotes - Neisseria bacilliformis
KEGG pathway nbc03008
Organism: Neisseria bacilliformis (Prokaryotes > Bacteria > Betaproteobacteria > Neisseria)
The steps and any description are KEGG's general ones. This genome's genes are matched to them by orthology.
Class: Genetic Information Processing > Translation

Ribosomes are the cellular factories responsible for making proteins. In eukaryotes, ribosome biogenesis involves the production and correct assembly of four rRNAs and about 80 ribosomal proteins. It requires hundreds of factors not present in the mature particle. In the absence of these proteins, ribosome biogenesis is stalled and cell growth is terminated even under optimal growth conditions. The primary pre-rRNA transcript is assembled into the 90S pre-ribosome, which contains both 40S and 60S assembly factors. Within this complex, the pre-rRNA is cleaved. pre-60S ribosomes are subjected to several sequential processing steps in the nucleoplasm involving numerous assembly intermediates before it is exported to the cytoplasm and matured into the 60S ribosomal subunit. The pre-40S ribosome is matured to the small ribosomal subunit in the cytoplasm by cleavage.

Genes:
  rnc (H3L91_10615): ribonuclease III [K03685; EC 3.1.26.3]
  orn (H3L91_08925): oligoribonuclease [K13288; EC 3.1.-.-]
